L-leucine biosynthesis in Terrihabitans soli

Class: Amino-acid biosynthesis. Proteins placed by automatic annotation (unreviewed entries).

Sub-pathway: L-leucine from 3-methyl-2-oxobutanoate
Step 1 of 4: 2-isopropylmalate synthase (EC 2.3.3.13). Genes: leuA (IZ6_21010, A0A6S6QPG7)
  3-methyl-2-oxobutanoate + acetyl-CoA + H2O = (2S)-2-isopropylmalate + CoA + H(+) [RHEA:21524]
Step 2 of 4: 3-isopropylmalate dehydratase (EC 4.2.1.33). Genes: leuC2 (IZ6_01990, A0A6S6QH51), leuD (IZ6_01960, A0A6S6QQZ0)
  (2R,3S)-3-isopropylmalate = (2S)-2-isopropylmalate [RHEA:32287]
Step 3 of 4: 3-isopropylmalate dehydrogenase (EC 1.1.1.85). Genes: leuB2 (IZ6_01890, A0A6S6QH41)
  (2R,3S)-3-isopropylmalate + NAD(+) = 4-methyl-2-oxopentanoate + CO2 + NADH [RHEA:32271]
Step 4 of 4: branched-chain-amino-acid transaminase (EC 2.6.1.42). Genes: ilvE (IZ6_08580, A0A6S6QG75)
  L-leucine + 2-oxoglutarate = 4-methyl-2-oxopentanoate + L-glutamate [RHEA:18321]
  L-isoleucine + 2-oxoglutarate = (S)-3-methyl-2-oxopentanoate + L-glutamate [RHEA:24801]
  L-valine + 2-oxoglutarate = 3-methyl-2-oxobutanoate + L-glutamate [RHEA:24813]
